# Chromatin organisation > nucleosome remodeling > SWR1 chromatin remodeling complex > ATPase component PIE1

Organism: Hordeum vulgare
Source: MapMan bin assignment (PLAZA 5.0)

Genes assigned to this bin (1):
- Horvu_MOREX_7H01G721000

Identifier: 12.4.4.1
Parent bin: Chromatin organisation > nucleosome remodeling > SWR1 chromatin remodeling complex
